Pathway: Lysine biosynthesis - Thermococcus kodakarensis
KEGG pathway tko00300
Organism: Thermococcus kodakarensis (Prokaryotes > Archaea > Methanobacteriota > Thermococcus)
Genes are placed on KEGG's reference pathway by orthology. The organism may not use every step.
Class: Metabolism > Amino acid metabolism

## Lysine biosynthesis, mediated by LysW, 2-aminoadipate => lysine (module M00031, partly present)
Step 1: L-2-Aminoadipate => LysW-gamma-L-alpha-aminoadipate. L-2-Aminoadipate + alpha-Aminoadipate carrier protein LysW + ATP <=> LysW-gamma-L-alpha-aminoadipate + ADP + Orthophosphate (R09775, EC 6.3.2.43). Catalysed by alpha-aminoadipate-LysW ligase/glutamate-LysW ligase: TK0278.
Step 2: LysW-gamma-L-alpha-aminoadipate => LysW-gamma-L-alpha-aminoadipyl 6-phosphate. LysW-gamma-L-alpha-aminoadipate + ATP <=> LysW-gamma-L-alpha-aminoadipyl 6-phosphate + ADP (R09776, EC 2.7.2.17). Catalysed by [amino group carrier protein]-L-2-aminoadipate/L-glutamate 6-kinase: TK0276.
Step 3: LysW-gamma-L-alpha-aminoadipyl 6-phosphate => LysW-gamma-L-alpha-aminoadipate 6-semialdehyde. LysW-gamma-L-alpha-aminoadipyl 6-phosphate + NADPH + H+ <=> LysW-gamma-L-alpha-aminoadipate 6-semialdehyde + NADP+ + Orthophosphate (R09777, EC 1.2.1.103). Catalysed by [amino group carrier protein]-6-phospho-L-2-aminoadipate/5-phospho-L-glutamate reductase: TK0277.
Step 4: LysW-gamma-L-alpha-aminoadipate 6-semialdehyde => LysW-gamma-L-lysine. LysW-gamma-L-alpha-aminoadipate 6-semialdehyde + L-Glutamate <=> LysW-gamma-L-lysine + 2-Oxoglutarate (R09778, EC 2.6.1.118). Catalysed by [amino-group carrier protein]-gamma-(L-lysyl/L-ornithyl)-L-glutamate aminotransferase: TK0275.
Step 5: LysW-gamma-L-lysine => L-Lysine. LysW-gamma-L-lysine + H2O <=> L-Lysine + alpha-Aminoadipate carrier protein LysW (R09779, EC 3.5.1.130). Catalysed by [amino group carrier protein]-lysine/ornithine hydrolase: TK0274.

## Further reactions
- Homoisocitrate <=> 2-Oxoadipate. Homoisocitrate + NAD+ <=> 2-Oxoadipate + CO2 + NADH + H+ (R01934, EC 1.1.1.286). Catalysed by isocitrate--homoisocitrate dehydrogenase: TK0280.
- 2-Oxoadipate <=> L-2-Aminoadipate. L-2-Aminoadipate + 2-Oxoglutarate <=> 2-Oxoadipate + L-Glutamate (R01939, EC 2.6.1.39). Catalysed by 2-aminoadipate transaminase: TK0186.
- L-Aspartate => 4-Phospho-L-aspartate. ATP + L-Aspartate <=> ADP + 4-Phospho-L-aspartate (R00480, EC 2.7.2.4). Catalysed by aspartate kinase: TK1445.
- 4-Phospho-L-aspartate => L-Aspartate 4-semialdehyde. L-Aspartate 4-semialdehyde + Orthophosphate + NADP+ <=> 4-Phospho-L-aspartate + NADPH + H+ (R02291, EC 1.2.1.11). Catalysed by aspartate-semialdehyde dehydrogenase: TK1443.
- L-Aspartate 4-semialdehyde => (2S,4S)-4-Hydroxy-2,3,4,5-tetrahydrodipicolinate. L-Aspartate 4-semialdehyde + Pyruvate <=> (2S,4S)-4-Hydroxy-2,3,4,5-tetrahydrodipicolinate + H2O (R10147, EC 4.3.3.7). Catalysed by 4-hydroxy-tetrahydrodipicolinate synthase: TK1237.
- N-Succinyl-LL-2,6-diaminoheptanedioate => LL-2,6-Diaminoheptanedioate. N-Succinyl-LL-2,6-diaminoheptanedioate + H2O <=> Succinate + LL-2,6-Diaminoheptanedioate (R02734, EC 3.5.1.18). Catalysed by succinyl-diaminopimelate desuccinylase: TK1466, TK1781.
- L-Homoserine <=> L-Aspartate 4-semialdehyde. L-Homoserine + NAD+ <=> L-Aspartate 4-semialdehyde + NADH + H+ (R01773, EC 1.1.1.3). Catalysed by homoserine dehydrogenase: TK1627.
- L-Homoserine <=> L-Aspartate 4-semialdehyde. L-Homoserine + NADP+ <=> L-Aspartate 4-semialdehyde + NADPH + H+ (R01775, EC 1.1.1.3). Catalysed by homoserine dehydrogenase: TK1627.

## Other genes on the map
- TK0279: probable lysine biosynthesis protein [K05826]
